One subsystem of Path2Models BMID000000142843, a genome-scale metabolic model of Burkholderia multivorans (strain ATCC 17616 / 249): 7 reactions and 15 genes.
The model assigns no subsystems; reactions are grouped by the KEGG pathway of their KEGG reaction, so a group may be only a fragment of its pathway. Arrows are two-way because the pipeline did not curate directions.

- H2O + 2,3-didehydroadipoyl-CoA ⇌ 3-hydroxyadipyl-CoA in the intracellular. (3S)-3-hydroxyacyl-CoA hydro-lyase (EC 4.2.1.17), encoded by BMULJ_00383 or BMULJ_02861.
- H(+) + NADH(2-) + 3-oxoadipyl-CoA(5-) ⇌ 3-hydroxyadipyl-CoA + NAD(+) in the intracellular. (S)-3-hydroxyacyl-CoA:NAD+ oxidoreductase (EC 1.1.1.157, 1.1.1.35), encoded by BMULJ_03450 or BMULJ_04380 or BMULJ_04927 or BMULJ_06132 or MetaCyc_GIYO_4924_MONOMER or MetaCyc_GIYO_2680_MONOMER or MetaCyc_GIYO_6147_MONOMER.
- H2O + hexano-6-lactone ⇌ H(+) + 6-hydroxyhexanoate in the intracellular. epsilon-Caprolactone lactonohydrolase (EC 3.1.1.-, 3.1.1.17), encoded by BMULJ_03812.
- H2O + epsilon-caprolactam ⇌ 6-aminohexanoic acid zwitterion in the intracellular. 2-Hydroxy-cyclohexan-1-one amidohydrolase (EC 3.5.2.-), no gene assigned.
- 2-oxoglutarate + 6-aminohexanoic acid zwitterion ⇌ 6-oxohexanoate + L-glutamate in the intracellular. R05507 (EC 2.6.1.-), no gene assigned.
- H2O + NADP(+) + 6-oxohexanoate ⇌ 2 H(+) + adipate(2-) + NADPH in the intracellular. 6-oxohexanoate:NADP oxidoreductase (EC 1.2.1.4, 1.2.1.63), encoded by BMULJ_04060 or BMULJ_05127 or MetaCyc_GIYO_4288_MONOMER.
- H2O + hexano-6-lactone + NADP(+) ⇌ H(+) + dioxygen + NADPH + cyclohexanone in the intracellular. Cyclohexanone,NADPH:oxygen oxidoreductase (6-hydroxylating 1,2-lactonizing) (EC 1.14.13.16, 1.14.13.22), encoded by MetaCyc_GIYO_3471_MONOMER or MetaCyc_GIYO_4482_MONOMER.

Subsystem: Caprolactam degradation